Photosynthesis > calvin cycle > phosphoglycerate kinase
Olea europaea, MapMan bin assignment (PLAZA 5.0)

Identifier: 1.2.2
Parent bin: Photosynthesis > calvin cycle

Genes assigned to this bin (1):
- Oeu043720.1
